Organism: Bradyrhizobium diazoefficiens USDA 110. Proteins placed by automatic annotation (unreviewed entries).

Sub-pathway: D-alanine from L-alanine
Step 1 of 1: alanine racemase (EC 5.1.1.1). Genes: alr (Q89MX2)
  L-alanine = D-alanine [RHEA:20249]

Pathway: D-alanine biosynthesis (amino-acid biosynthesis) in Bradyrhizobium diazoefficiens USDA 110.
